Glycolate biosynthesis in Chitinivorax tropicus

Class: Organic acid metabolism. Proteins placed by automatic annotation (unreviewed entries).

Sub-pathway: glycolate from 2-phosphoglycolate
Step 1 of 1: phosphoglycolate phosphatase (EC 3.1.3.18). Genes: HNQ59_003030 (A0A840MSI6)
  2-phosphoglycolate + H2O = glycolate + phosphate [RHEA:14369]
